Organism: Micromonospora inaquosa. Proteins placed by automatic annotation (unreviewed entries).

Sub-pathway: L-valine from pyruvate
Step 1 of 4: acetolactate synthase (EC 2.2.1.6). Genes: DLJ59_21625 (A0A3N9WHP3), DLJ59_21630 (A0A3N9WHV8)
  2 pyruvate + H(+) = (2S)-2-acetolactate + CO2 [RHEA:25249]
Step 2 of 4: ketol-acid reductoisomerase (NADP(+)) (EC 1.1.1.86); ketol-acid reductoisomerase [NAD(P)(+)] (EC 1.1.1.383). Genes: ilvC (DLJ59_21620, A0A3N9WI93)
  (2R)-2,3-dihydroxy-3-methylbutanoate + NADP(+) = (2S)-2-acetolactate + NADPH + H(+) [RHEA:22068]
  (2R,3R)-2,3-dihydroxy-3-methylpentanoate + NADP(+) = (S)-2-ethyl-2-hydroxy-3-oxobutanoate + NADPH + H(+) [RHEA:13493]
Step 3 of 4: dihydroxy-acid dehydratase (EC 4.2.1.9). Genes: ilvD (DLJ59_21640, A0A3N9WHK7)
  (2R,3R)-2,3-dihydroxy-3-methylpentanoate = (S)-3-methyl-2-oxopentanoate + H2O [RHEA:27694]
  (2R)-2,3-dihydroxy-3-methylbutanoate = 3-methyl-2-oxobutanoate + H2O [RHEA:24809]
Step 4 of 4: branched-chain-amino-acid transaminase (EC 2.6.1.42). Genes: DLJ59_21595 (A0A3N9WHL9), DLJ59_18345 (A0A3N9WKA6), DLJ59_11820 (A0A3N9WS84)
  L-leucine + 2-oxoglutarate = 4-methyl-2-oxopentanoate + L-glutamate [RHEA:18321]
  L-valine + 2-oxoglutarate = 3-methyl-2-oxobutanoate + L-glutamate [RHEA:24813]
  L-isoleucine + 2-oxoglutarate = (S)-3-methyl-2-oxopentanoate + L-glutamate [RHEA:24801]
Step 4 of 4: branched-chain-amino-acid transaminase (EC 2.6.1.42). Genes: DLJ59_11835 (A0A3N9X8E6)
  L-isoleucine + 2-oxoglutarate = (S)-3-methyl-2-oxopentanoate + L-glutamate [RHEA:24801]
  L-valine + 2-oxoglutarate = 3-methyl-2-oxobutanoate + L-glutamate [RHEA:24813]
  L-leucine + 2-oxoglutarate = 4-methyl-2-oxopentanoate + L-glutamate [RHEA:18321]

Pathway: L-valine biosynthesis (amino-acid biosynthesis) in Micromonospora inaquosa.
